superpathway of purine deoxyribonucleosides degradation

Organism: Streptococcus pneumoniae TIGR4
Source: SPNE170187Cyc 17.0 (computationally predicted pathway/genome database)

Identifier: PWY0-1297
Pathway class: Nucleosides and Nucleotides Degradation
Sub-pathways: 2'-deoxy-α-D-ribose 1-phosphate degradation; purine deoxyribonucleosides degradation to 2'-deoxyribose-1-phosphate
Evidence: computational

Reaction steps:
[purine deoxyribonucleosides degradation to 2'-deoxyribose-1-phosphate]
1. H2O + deoxyadenosine => ammonia + deoxyinosine (EC 3.5.4.4; ADDALT-RXN)
   no enzyme is linked to this step in the database
2. deoxyinosine + phosphate <=> hypoxanthine + 2'-deoxy-α-D-ribose 1-phosphate (EC 2.4.2.1; DEOXYINOPHOSPHOR-RXN)
   enzyme: purine nucleoside phosphorylase, encoded by SP_0831; located in cytoplasm
3. deoxyguanosine + phosphate <=> guanine + 2'-deoxy-α-D-ribose 1-phosphate (EC 2.4.2.1; DEOXYGUANPHOSPHOR-RXN)
   enzyme: purine nucleoside phosphorylase, encoded by SP_0831; located in cytoplasm
4. deoxyadenosine + phosphate => adenine + 2'-deoxy-α-D-ribose 1-phosphate (EC 2.4.2.1; DEOXYADENPHOSPHOR-RXN)
   enzyme: purine nucleoside phosphorylase, encoded by deoD (SP_0835); located in cytoplasm
   follows step 2
[2'-deoxy-α-D-ribose 1-phosphate degradation]
5. 2'-deoxy-α-D-ribose 1-phosphate => 2-deoxy-D-ribose 5-phosphate (EC 5.4.2.7; D-PPENTOMUT-RXN)
   enzyme: phosphopentomutase, encoded by SP_0829; located in cytoplasm
6. 2-deoxy-D-ribose 5-phosphate => acetaldehyde + D-glyceraldehyde 3-phosphate (EC 4.1.2.4; DEOXYRIBOSE-P-ALD-RXN)
   enzyme: deoxyribose-phosphate aldolase, encoded by SP_0843; located in cytoplasm
7. acetaldehyde + coenzyme A + NAD+ <=> acetyl-CoA + NADH + H+ (EC 1.2.1.10; ACETALD-DEHYDROG-RXN)
   enzyme: acetaldehyde dehydrogenase, encoded by SP_2026; located in cytoplasm; evidence: computational, PMID 15189570

Genes (5): SP_0831, deoD, SP_0829, SP_0843, SP_2026
